CRISPR-Cas system in Acidibrevibacterium fodinaquatile G45-3

Genome GCF_003352165.1 (Alphaproteobacteria); 2 of 46 orthologous groups present.

- Cas1, CRISPR-Cas system-associated integrase Cas1 (COG1518): DEF76_RS12015 (WP_162800620.1, 396 aa)
- Csa3, CRISPR-associated protein Csa3, CARF domain (COG3415): DEF76_RS00980 (WP_114910729.1, 356 aa), DEF76_RS01080 (WP_114910747.1, 356 aa), DEF76_RS02240 (WP_240319193.1, 336 aa), DEF76_RS02245 (WP_240319195.1, 507 aa), DEF76_RS02355 (WP_240319197.1, 317 aa), DEF76_RS07240 (WP_114911757.1, 356 aa), DEF76_RS07675 (WP_114910930.1, 356 aa), DEF76_RS12990 (WP_114912704.1, 356 aa), DEF76_RS13030 (WP_114912710.1, 356 aa), DEF76_RS14705 (WP_114912957.1, 356 aa), DEF76_RS15025 (WP_114912994.1, 356 aa), DEF76_RS15320 (WP_114913039.1, 331 aa)
Not found in this genome: Cas3 (COG1203), Csm5 (COG1332), Cmr4 (COG1336), Csm3 (COG1337), Cas2 (COG1343), Cas10 (COG1353), Cmr1 (COG1367), Csm2 (COG1421), Cas4 (COG1468), Csx1 (COG1517), Csm4 (COG1567), Cas6 (COG1583), Cmr6 (COG1604), Cas5 (COG1688), Cmr3 (COG1769), Cas7 (COG1857), Cas3 (COG2254), Cmr5 (COG3337), Cas9 (COG3513), Cas7 (COG3649), Csm6 (COG4006), Cas4 (COG4343), Cas6a (COG5551), Cas10d (COG5930), Cas12a (COG5931), Cas3f (COG5932), Cas5f (COG5933), Cas6e (COG5934), Cas6f (COG5935), Cas7f (COG5936), Cas8a4 (COG5937), Cas8b1 (COG5938), Cas8b2 (COG5939), Cas8b3 (COG5940), Cas8c (COG5941), Cas8e (COG5942), Cas8f (COG5943), Cas8g1 (COG5944), Csb1gr7 (COG5945), Csb5gr5 (COG5946), Csc1gr5 (COG5947), Csc2gr7 (COG5948), Cse2gr11 (COG5949), Csx10gr5 (COG5950)
